One subsystem of EMBL GEMs Aneurinibacillus thermoaerophilus L 420 91, a genome-scale metabolic model of Aneurinibacillus thermoaerophilus L 420 91: 4 reactions and 3 genes.
The model file names no subsystems; reactions are grouped by the subsystem or pathway that their identifiers have in BiGG, VMH, KEGG or MetaCyc, so a group may be only a fragment of its pathway.

- DCMP + H+ + H2O <-> DUMP + Ammonium in the cytosol. DCMP deaminase (EC 3.5.4.12), encoded by K3F53_RS13680 [WP_057898050_1].
- Cytosine + Alpha-D-Ribose 1-phosphate -> Cytidine + Phosphate in the cytosol. Pyrimidine-nucleoside phosphorylase (cytosine) (EC 2.4.2.2), encoded by K3F53_RS15595 [WP_057897735_1].
- Cytidine + ITP -> CMP + H+ + IDP in the cytosol. ITP:cytidine 5'-phosphotransferase (EC 2.7.1.48), encoded by udk [WP_057897961_1].
- ITP + Uridine -> H+ + IDP + UMP in the cytosol. Uridine kinase (ITP:Uridine) (EC 2.7.1.48), encoded by udk [WP_057897961_1].

Genes: K3F53_RS13680, udk, K3F53_RS15595

Subsystem: Pyrimidine metabolism